Lipopolysaccharide biosynthesis in Marinospirillum celere

Class: Bacterial outer membrane biogenesis. Proteins placed by automatic annotation (unreviewed entries).

Member: 3-deoxy-8-phosphooctulonate synthase (EC 2.5.1.55). Genes: kdsA (SAMN05660443_2386, A0A1I1IL41)
  D-arabinose 5-phosphate + phosphoenolpyruvate + H2O = 3-deoxy-alpha-D-manno-2-octulosonate-8-phosphate + phosphate [RHEA:14053]
Member: Kdo2-lipid IVA acyltransferase (EC 2.3.1.241). Genes: lpxL (SAMN05660443_2839, A0A1I1JQA3)
  an alpha-Kdo-(2->4)-alpha-Kdo-(2->6)-lipid IVA + a fatty acyl-[ACP] = an alpha-Kdo-(2->4)-alpha-Kdo-(2->6)-(acyl)-lipid IVA + holo-[ACP] [RHEA:69396]
